L-arginine biosynthesis in Schwartzia succinivorans DSM 10502

Class: Amino-acid biosynthesis. Proteins placed by automatic annotation (unreviewed entries).

Sub-pathway: N(2)-acetyl-L-ornithine from L-glutamate
Step 1 of 4: amino-acid N-acetyltransferase (EC 2.3.1.1); glutamate N-acetyltransferase (EC 2.3.1.35). Genes: argJ (SAMN02745190_00537, A0A1M4TNI1)
  L-glutamate + acetyl-CoA = N-acetyl-L-glutamate + CoA + H(+) [RHEA:24292]
  N(2)-acetyl-L-ornithine + L-glutamate = N-acetyl-L-glutamate + L-ornithine [RHEA:15349]
Step 2 of 4: acetylglutamate kinase (EC 2.7.2.8). Genes: argB (SAMN02745190_00538, A0A1M4TNB8)
  N-acetyl-L-glutamate + ATP = N-acetyl-L-glutamyl 5-phosphate + ADP [RHEA:14629]
Step 3 of 4: N-acetyl-gamma-glutamyl-phosphate reductase (EC 1.2.1.38). Genes: argC (SAMN02745190_00536, A0A1M4TMZ5)
  N-acetyl-L-glutamate 5-semialdehyde + phosphate + NADP(+) = N-acetyl-L-glutamyl 5-phosphate + NADPH + H(+) [RHEA:21588]
Step 4 of 4: acetylornithine transaminase (EC 2.6.1.11). Genes: argD (SAMN02745190_00539, A0A1M4TNE7)
  N(2)-acetyl-L-ornithine + 2-oxoglutarate = N-acetyl-L-glutamate 5-semialdehyde + L-glutamate [RHEA:18049]

Sub-pathway: carbamoyl phosphate from bicarbonate
Step 1 of 1: carbamoyl-phosphate synthase (glutamine-hydrolyzing) (EC 6.3.5.5). Genes: carA (SAMN02745190_01009, A0A1M4VW68)
  hydrogencarbonate + L-glutamine + 2 ATP + H2O = carbamoyl phosphate + L-glutamate + 2 ADP + phosphate + 2 H(+) [RHEA:18633]
  L-glutamine + H2O = L-glutamate + NH4(+) [RHEA:15889]
Step 1 of 1: carbamoyl-phosphate synthase (glutamine-hydrolyzing) (EC 6.3.5.5); carbamoyl-phosphate synthase (ammonia) (EC 6.3.4.16). Genes: carB (SAMN02745190_01008, A0A1M4VW91)
  hydrogencarbonate + L-glutamine + 2 ATP + H2O = carbamoyl phosphate + L-glutamate + 2 ADP + phosphate + 2 H(+) [RHEA:18633]
  hydrogencarbonate + NH4(+) + 2 ATP = carbamoyl phosphate + 2 ADP + phosphate + 2 H(+) [RHEA:18029]

Sub-pathway: L-arginine from L-ornithine and carbamoyl phosphate
Step 2 of 3: argininosuccinate synthase (EC 6.3.4.5). Genes: argG (SAMN02745190_00541, A0A1M4TNL4)
  L-citrulline + L-aspartate + ATP = 2-(N(omega)-L-arginino)succinate + AMP + diphosphate + H(+) [RHEA:10932]
Step 3 of 3: argininosuccinate lyase (EC 4.3.2.1). Genes: argH (SAMN02745190_00542, A0A1M4TNZ3)
  2-(N(omega)-L-arginino)succinate = fumarate + L-arginine [RHEA:24020]

Not placed at a step:
Other members. Genes: argR (SAMN02745190_01086, A0A1M4W3M0)
